MapMan bin: Chromatin organisation > DNA methylation > ROS1-mediated DNA demethylation > ROS1-recruitment complex > component IDM2/IDM3
Species: Glycine max
Database: MapMan bin assignment (MapMan store resource 533)
Identifier: 12.5.3.2.3
Parent bin: Chromatin organisation > DNA methylation > ROS1-mediated DNA demethylation > ROS1-recruitment complex

Genes assigned to this bin (4):
LOC100775950, LOC100785823, LOC100804780, LOC100786407
